# Pyrimidine metabolism - Haliovirga abyssi
KEGG pathway haby00240
Organism: Haliovirga abyssi (Prokaryotes > Bacteria > Fusobacteriota > Haliovirga)
Projected from a reference pathway through KEGG orthologs, so not all of it need apply to this organism.
Class: Metabolism > Nucleotide metabolism

## Pyrimidine deoxyribonucleotide biosynthesis, UDP => dTTP (module M00938, complete in this genome)
1) UDP => dUDP. dUDP + Thioredoxin disulfide + H2O <=> Thioredoxin + UDP (R02018, EC 1.17.4.1). Catalysed by ribonucleoside-diphosphate reductase alpha chain: HLVA_04230; ribonucleoside-diphosphate reductase beta chain: HLVA_04220.
2) dUDP <=> dUTP. ATP + dUDP <=> ADP + dUTP (R02331, EC 2.7.4.6). Catalysed by nucleoside-diphosphate kinase: ndk (HLVA_07910).
3) dUTP => dUMP. dUTP + H2O <=> dUMP + Diphosphate (R02100, EC 3.6.1.23). Catalysed by dUTP diphosphatase: dut (HLVA_13370).
4) dUMP => dTMP. 5,10-Methylenetetrahydrofolate + dUMP + NADPH + H+ <=> Tetrahydrofolate + dTMP + NADP+ (R06613, EC 2.1.1.148). Catalysed by thymidylate synthase (FAD): thyX (HLVA_08130).
5) dTMP => dTDP. ATP + dTMP <=> ADP + dTDP (R02094, EC 2.7.4.9). Catalysed by dTMP kinase: tmk (HLVA_02420), HLVA_19030.
6) dTDP <=> dTTP. ATP + dTDP <=> ADP + dTTP (R02093, EC 2.7.4.6). Catalysed by nucleoside-diphosphate kinase: ndk.

## Pyrimidine ribonucleotide biosynthesis, UMP => UDP/UTP,CDP/CTP (module M00052, complete in this genome)
1) UMP <=> UDP. ATP + UMP <=> ADP + UDP (R00158, EC 2.7.4.22). Catalysed by uridylate kinase: pyrH (HLVA_02360).
2) UDP <=> UTP. ATP + UDP <=> ADP + UTP (R00156, EC 2.7.4.6). Catalysed by nucleoside-diphosphate kinase: ndk.
3) UTP => CTP. ATP + UTP + Ammonia <=> ADP + Orthophosphate + CTP (R00571, EC 6.3.4.2). Catalysed by CTP synthase: HLVA_15580. Alternatively: ATP + UTP + L-Glutamine + H2O <=> ADP + Orthophosphate + CTP + L-Glutamate (R00573, EC 6.3.4.2). Catalysed by CTP synthase: HLVA_15580.
4) CTP <=> CDP. ATP + CDP <=> ADP + CTP (R00570, EC 2.7.4.6). Catalysed by nucleoside-diphosphate kinase: ndk.

## Deoxyribonucleotide biosynthesis, ADP/GDP/CDP/UDP => dATP/dGTP/dCTP/dUTP (module M00053, complete in this genome)
1) ADP => dADP. dADP + Thioredoxin disulfide + H2O <=> Thioredoxin + ADP (R02017, EC 1.17.4.1). Catalysed by ribonucleoside-diphosphate reductase alpha chain: HLVA_04230; ribonucleoside-diphosphate reductase beta chain: HLVA_04220.
2) dADP => dATP. ATP + dADP <=> ADP + dATP (R01137, EC 2.7.4.6). Catalysed by nucleoside-diphosphate kinase: ndk.
3) New starting compound: GDP => dGDP. dGDP + Thioredoxin disulfide + H2O <=> GDP + Thioredoxin (R02019, EC 1.17.4.1). Catalysed by ribonucleoside-diphosphate reductase alpha chain: HLVA_04230; ribonucleoside-diphosphate reductase beta chain: HLVA_04220.
4) dGDP => dGTP. ATP + dGDP <=> ADP + dGTP (R01857, EC 2.7.4.6). Catalysed by nucleoside-diphosphate kinase: ndk.
5) New starting compound: CDP => dCDP. dCDP + Thioredoxin disulfide + H2O <=> Thioredoxin + CDP (R02024, EC 1.17.4.1). Catalysed by ribonucleoside-diphosphate reductase alpha chain: HLVA_04230; ribonucleoside-diphosphate reductase beta chain: HLVA_04220.
6) dCDP <=> dCTP. ATP + dCDP <=> ADP + dCTP (R02326, EC 2.7.4.6). Catalysed by nucleoside-diphosphate kinase: ndk.
7) New starting compound: UDP => dUDP. Reaction R02018 (HLVA_04230, HLVA_04220), as in step 1 of module M00938.
8) dUDP <=> dUTP. Reaction R02331 (ndk), as in step 2 of module M00938.

## De novo pyrimidine biosynthesis, glutamine (+ PRPP) => UMP (module M00051, partly present)
1) L-Glutamine => Carbamoyl phosphate. 2 ATP + L-Glutamine + HCO3- + H2O <=> 2 ADP + Orthophosphate + L-Glutamate + Carbamoyl phosphate (R00575, EC 6.3.5.5). Catalysed by carbamoyl-phosphate synthase large subunit: carB (HLVA_06520); carbamoyl-phosphate synthase small subunit: carA (HLVA_08580).
2) Carbamoyl phosphate => N-Carbamoyl-L-aspartate. Carbamoyl phosphate + L-Aspartate <=> Orthophosphate + N-Carbamoyl-L-aspartate (R01397, EC 2.1.3.2). Catalysed by aspartate carbamoyltransferase catalytic subunit: pyrB (HLVA_09630).
3) N-Carbamoyl-L-aspartate <=> (S)-Dihydroorotate. (S)-Dihydroorotate + H2O <=> N-Carbamoyl-L-aspartate (R01993, EC 3.5.2.3). Catalysed by dihydroorotase: pyrC (HLVA_08560).
4) (S)-Dihydroorotate <=> Orotate. (S)-Dihydroorotate + NAD+ <=> Orotate + H+ + NADH (R01869, EC 1.3.1.14). Catalysed by dihydroorotate dehydrogenase electron transfer subunit: pyrK (HLVA_02190); dihydroorotate dehydrogenase (NAD+) catalytic subunit: pyrD (HLVA_02200).
5) Orotate + 5-Phospho-alpha-D-ribose 1-diphosphate <=> Orotidine 5'-phosphate. Orotidine 5'-phosphate + Diphosphate <=> Orotate + 5-Phospho-alpha-D-ribose 1-diphosphate (R01870, EC 2.4.2.10). Catalysed by orotate phosphoribosyltransferase: pyrE (HLVA_11360).
6) Orotidine 5'-phosphate => UMP. Orotidine 5'-phosphate <=> UMP + CO2 (R00965, EC 4.1.1.23). Catalysed by orotidine-5'-phosphate decarboxylase: pyrF (HLVA_14460).

## Further reactions
Uracil => UMP. UMP + Diphosphate <=> Uracil + 5-Phospho-alpha-D-ribose 1-diphosphate (R00966, EC 2.4.2.9). Catalysed by uracil phosphoribosyltransferase: upp (HLVA_13630).
UMP => Uridine. UMP + H2O <=> Uridine + Orthophosphate (R00963, EC 3.1.3.5). Catalysed by 5'-nucleotidase: nagD (HLVA_14650); 5'/3'-nucleotidase: surE (HLVA_15770); 5'-nucleotidase / UDP-sugar diphosphatase: HLVA_07810, ushA (HLVA_13710).
Uridine => UMP. ATP + Uridine <=> ADP + UMP (R00964, EC 2.7.1.48). Catalysed by uridine kinase: udk (HLVA_15470).
Uracil <=> Pseudouridine 5'-phosphate. Uracil + D-Ribose 5-phosphate <=> Pseudouridine 5'-phosphate + H2O (R01055, EC 4.2.1.70). Catalysed by pseudouridylate synthase: psuG (HLVA_20140).
Uridine => UMP. UTP + Uridine <=> UDP + UMP (R00967). Catalysed by uridine kinase: udk.
Uridine => UMP. GTP + Uridine <=> GDP + UMP (R00968, EC 2.7.1.48). Catalysed by uridine kinase: udk.
Uridine => UMP. ITP + Uridine <=> IDP + UMP (R00970). Catalysed by uridine kinase: udk.
Uridine <=> Uracil. Uridine + Orthophosphate <=> Uracil + alpha-D-Ribose 1-phosphate (R01876, EC 2.4.2.2). Catalysed by pyrimidine-nucleoside phosphorylase: pdp (HLVA_14120).
Uridine => UMP. dGTP + Uridine <=> dGDP + UMP (R01880). Catalysed by uridine kinase: udk.
Uridine => UMP. dTTP + Uridine <=> dTDP + UMP (R02097). Catalysed by uridine kinase: udk.
Uridine => UMP. dCTP + Uridine <=> dCDP + UMP (R02327). Catalysed by uridine kinase: udk.
Uridine => UMP. dUTP + Uridine <=> dUDP + UMP (R02332). Catalysed by uridine kinase: udk.
dUMP => dUDP. ATP + dUMP <=> ADP + dUDP (R02098, EC 2.7.4.9). Catalysed by dTMP kinase: tmk, HLVA_19030.
dUMP => Deoxyuridine. dUMP + H2O <=> Deoxyuridine + Orthophosphate (R02102, EC 3.1.3.5). Catalysed by 5'-nucleotidase: nagD; 5'/3'-nucleotidase: surE; 5'-nucleotidase / UDP-sugar diphosphatase: HLVA_07810, ushA.
Deoxyuridine <=> Uracil. Deoxyuridine + Orthophosphate <=> Uracil + 2-Deoxy-D-ribose 1-phosphate (R02484, EC 2.4.2.2). Catalysed by pyrimidine-nucleoside phosphorylase: pdp.
dTMP => Thymidine. dTMP + H2O <=> Thymidine + Orthophosphate (R01569, EC 3.1.3.5). Catalysed by 5'-nucleotidase: nagD; 5'/3'-nucleotidase: surE; 5'-nucleotidase / UDP-sugar diphosphatase: HLVA_07810, ushA.
Thymidine <=> Thymine + 2-Deoxy-D-ribose 1-phosphate. Thymidine + Orthophosphate <=> Thymine + 2-Deoxy-D-ribose 1-phosphate (R01570, EC 2.4.2.2). Catalysed by pyrimidine-nucleoside phosphorylase: pdp.
dTTP => dTMP. dTTP + H2O <=> dTMP + Diphosphate (R11323, EC 3.6.1.9, 3.6.1.-). Catalysed by nucleoside triphosphate diphosphatase: HLVA_20600; nucleoside triphosphate pyrophosphatase: HLVA_14990.
UTP => UMP. UTP + H2O <=> UMP + Diphosphate (R00662, EC 3.6.1.9, 3.6.1.-). Catalysed by nucleoside triphosphate diphosphatase: HLVA_20600; nucleoside triphosphate pyrophosphatase: HLVA_14990.
UTP => dUTP. UTP + Formate <=> dUTP + CO2 + H2O (R11635, EC 1.1.98.6). Catalysed by ribonucleoside-triphosphate reductase (formate): nrdD (HLVA_10280).
CTP => CMP. CTP + H2O <=> CMP + Diphosphate (R00515, EC 3.6.1.9, 3.6.1.-). Catalysed by nucleoside triphosphate diphosphatase: HLVA_20600; nucleoside triphosphate pyrophosphatase: HLVA_14990.
Cytosine <=> Cytidine. Cytidine + Orthophosphate <=> Cytosine + alpha-D-Ribose 1-phosphate (R02296, EC 2.4.2.2). Catalysed by pyrimidine-nucleoside phosphorylase: pdp.
Cytidine => CMP. ATP + Cytidine <=> ADP + CMP (R00513, EC 2.7.1.48). Catalysed by uridine kinase: udk.
CMP => Cytidine. CMP + H2O <=> Cytidine + Orthophosphate (R00511, EC 3.1.3.5). Catalysed by 5'-nucleotidase: nagD; 5'/3'-nucleotidase: surE; 5'-nucleotidase / UDP-sugar diphosphatase: HLVA_07810, ushA.
Cytidine => CMP. UTP + Cytidine <=> UDP + CMP (R00516). Catalysed by uridine kinase: udk.
CMP <=> CDP. ATP + CMP <=> ADP + CDP (R00512, EC 2.7.4.25). Catalysed by CMP/dCMP kinase: cmk (HLVA_15730).
dCMP => dUMP. dCMP + H2O <=> dUMP + Ammonia (R01663, EC 3.5.4.12). Catalysed by dCMP deaminase: HLVA_05760, HLVA_09760.
dCMP => Deoxycytidine. dCMP + H2O <=> Deoxycytidine + Orthophosphate (R01664, EC 3.1.3.5). Catalysed by 5'-nucleotidase: nagD; 5'/3'-nucleotidase: surE; 5'-nucleotidase / UDP-sugar diphosphatase: HLVA_07810, ushA.
dCMP <=> dCDP. ATP + dCMP <=> ADP + dCDP (R01665, EC 2.7.4.25). Catalysed by CMP/dCMP kinase: cmk.
2'-Deoxy-5-hydroxymethylcytidine-5'-diphosphate => 2'-Deoxy-5-hydroxymethylcytidine-5'-triphosphate. 2'-Deoxy-5-hydroxymethylcytidine-5'-diphosphate + ATP <=> 2'-Deoxy-5-hydroxymethylcytidine-5'-triphosphate + ADP (R00139, EC 2.7.4.6). Catalysed by nucleoside-diphosphate kinase: ndk.
Deoxycytidine => Deoxyuridine. Deoxycytidine + H2O <=> Deoxyuridine + Ammonia (R02485, EC 3.5.4.5). Catalysed by cytidine deaminase: HLVA_14200.
Cytidine => CMP. GTP + Cytidine <=> GDP + CMP (R00517, EC 2.7.1.48). Catalysed by uridine kinase: udk.
Cytidine => CMP. dATP + Cytidine <=> dADP + CMP (R01548). Catalysed by uridine kinase: udk.
Cytidine => Uridine. Cytidine + H2O <=> Uridine + Ammonia (R01878, EC 3.5.4.5). Catalysed by cytidine deaminase: HLVA_14200.
Cytidine => CMP. dGTP + Cytidine <=> dGDP + CMP (R02091). Catalysed by uridine kinase: udk.
Cytidine => CMP. dCTP + Cytidine <=> dCDP + CMP (R02371). Catalysed by uridine kinase: udk.
Cytidine => CMP. dUTP + Cytidine <=> dUDP + CMP (R02372). Catalysed by uridine kinase: udk.
CTP => dCTP. CTP + Formate <=> dCTP + CO2 + H2O (R11636, EC 1.1.98.6). Catalysed by ribonucleoside-triphosphate reductase (formate): nrdD.
Pseudouridine => Pseudouridine 5'-phosphate. ATP + Pseudouridine <=> ADP + Pseudouridine 5'-phosphate (R03315, EC 2.7.1.83). Catalysed by pseudouridine kinase: HLVA_20150.
2',3'-Cyclic UMP => 3'-UMP. 2',3'-Cyclic UMP + H2O <=> 3'-UMP (R03538, EC 3.1.4.16). Catalysed by 2',3'-cyclic-nucleotide 2'-phosphodiesterase / 3'-nucleotidase: HLVA_14080; 2',3'-cyclic-nucleotide 2'-phosphodiesterase: HLVA_15800.
3'-UMP => Uridine. 3'-UMP + H2O <=> Uridine + Orthophosphate (R01877, EC 3.1.3.6). Catalysed by 2',3'-cyclic-nucleotide 2'-phosphodiesterase / 3'-nucleotidase: HLVA_14080; 5'/3'-nucleotidase: surE.
2',3'-Cyclic CMP => 3'-CMP. 2',3'-Cyclic CMP + H2O <=> 3'-CMP (R03929, EC 3.1.4.16). Catalysed by 2',3'-cyclic-nucleotide 2'-phosphodiesterase / 3'-nucleotidase: HLVA_14080; 2',3'-cyclic-nucleotide 2'-phosphodiesterase: HLVA_15800.
3'-CMP => Cytidine. 3'-CMP + H2O <=> Cytidine + Orthophosphate (R02370, EC 3.1.3.6). Catalysed by 2',3'-cyclic-nucleotide 2'-phosphodiesterase / 3'-nucleotidase: HLVA_14080; 5'/3'-nucleotidase: surE.

## Compounds on the reference map, across all species
UDP; DNA; RNA; CMP; CTP; L-Glutamine; UTP; Urea; beta-Alanine; UMP; Uracil; CDP; 5-Phospho-alpha-D-ribose 1-diphosphate; Carbamoyl phosphate; Thymine; Thymidine; 3-Oxopropanoate; dCMP; Orotate; Uridine; (S)-Dihydroorotate; dTDP; dTMP; dUMP; Cytosine; Malonate; 5,6-Dihydrouracil; N-Carbamoyl-L-aspartate; dCTP; dTTP; dUTP; Cytidine; Deoxyuridine; 2-Deoxy-D-ribose 1-phosphate; dCDP; Barbiturate; Deoxycytidine; 3',5'-Cyclic CMP; 3-Hydroxypropanoate; Orotidine 5'-phosphate; Pseudouridine 5'-phosphate; (R)-3-Amino-2-methylpropanoate; dUDP; 3'-UMP; Carbamate; Pseudouridine; Methylmalonate; 2',3'-Cyclic CMP; 2',3'-Cyclic UMP; 5-Methylcytosine; 3-Ureidopropionate; 5-Hydroxymethyldeoxycytidylate; 5-Methylbarbiturate; 3'-CMP; P1,P4-Bis(5'-uridyl) tetraphosphate; 2'-Deoxy-5-hydroxymethylcytidine-5'-diphosphate; 2'-Deoxy-5-hydroxymethylcytidine-5'-triphosphate; 3-Oxo-3-ureidopropanoate; (Z)-3-Ureidoacrylate peracid; (Z)-3-Peroxyaminoacrylate; Aminoacrylate; Ureidoacrylate; 3-Oxo-3-ureidoisobutyrate; (R)-5,6-Dihydrothymine; (R)-3-Ureidoisobutyrate; 3',5'-Cyclic UMP

## Modules complete in this genome
Pyrimidine ribonucleotide biosynthesis, UMP => UDP/UTP,CDP/CTP (M00052)
Deoxyribonucleotide biosynthesis, ADP/GDP/CDP/UDP => dATP/dGTP/dCTP/dUTP (M00053)
Pyrimidine deoxyribonucleotide biosynthesis, UDP => dTTP (M00938)

## Related pathways
Pentose phosphate pathway; Arginine biosynthesis; Alanine, aspartate and glutamate metabolism; Valine, leucine and isoleucine degradation; beta-Alanine metabolism
